Pathway: Folate biosynthesis - Nonomuraea gerenzanensis
KEGG pathway ngn00790
Organism: Nonomuraea gerenzanensis (Prokaryotes > Bacteria > Actinomycetota > Nonomuraea)
Derived from the reference map by orthology, which does not show that the pathway is active here.
Only part of this genome's gene assignments is listed here.
Class: Metabolism > Metabolism of cofactors and vitamins

Tetrahydrofolate biosynthesis, GTP => THF (module M00126, partly present):
(1) GTP => Formamidopyrimidine nucleoside triphosphate. GTP + H2O <=> Formamidopyrimidine nucleoside triphosphate (R00428, EC 3.5.4.16). Catalysed by GTP cyclohydrolase IA: folE (LCN96_29690), folE (LCN96_55085).
(2) Formamidopyrimidine nucleoside triphosphate => 2,5-Diaminopyrimidine nucleoside triphosphate. Formamidopyrimidine nucleoside triphosphate + H2O <=> 2,5-Diaminopyrimidine nucleoside triphosphate + Formate (R05046, EC 3.5.4.16). Catalysed by GTP cyclohydrolase IA: folE.
(3) 2,5-Diaminopyrimidine nucleoside triphosphate <=> 2,5-Diamino-6-(5'-triphosphoryl-3',4'-trihydroxy-2'-oxopentyl)-amino-4-oxopyrimidine (R05048, EC 3.5.4.16). Catalysed by GTP cyclohydrolase IA: folE.
(4) 2,5-Diamino-6-(5'-triphosphoryl-3',4'-trihydroxy-2'-oxopentyl)-amino-4-oxopyrimidine => 7,8-Dihydroneopterin 3'-triphosphate. 7,8-Dihydroneopterin 3'-triphosphate + H2O <=> 2,5-Diamino-6-(5'-triphosphoryl-3',4'-trihydroxy-2'-oxopentyl)-amino-4-oxopyrimidine (R04639, EC 3.5.4.16). Catalysed by GTP cyclohydrolase IA: folE.
(5) 7,8-Dihydroneopterin 3'-triphosphate => Dihydroneopterin phosphate. Reaction R04638.
(6) Dihydroneopterin phosphate => 7,8-Dihydroneopterin. Reaction R04621.
* Alternative to steps 5-6: 7,8-Dihydroneopterin 3'-triphosphate => 7,8-Dihydroneopterin. 7,8-Dihydroneopterin 3'-triphosphate + 3 H2O <=> 7,8-Dihydroneopterin + 3 Orthophosphate (R04620, EC 3.1.3.1). Catalysed by alkaline phosphatase D: LCN96_19985, LCN96_33800, LCN96_38135.
(7) 7,8-Dihydroneopterin => 6-(Hydroxymethyl)-7,8-dihydropterin. 7,8-Dihydroneopterin <=> Glycolaldehyde + 6-(Hydroxymethyl)-7,8-dihydropterin (R03504, EC 4.1.2.25). Catalysed by 7,8-dihydroneopterin aldolase/epimerase/oxygenase: folB (LCN96_55070).
(8) 6-(Hydroxymethyl)-7,8-dihydropterin => 6-Hydroxymethyl-7,8-dihydropterin diphosphate. ATP + 6-(Hydroxymethyl)-7,8-dihydropterin <=> AMP + 6-Hydroxymethyl-7,8-dihydropterin diphosphate (R03503, EC 2.7.6.3). Catalysed by 2-amino-4-hydroxy-6-hydroxymethyldihydropteridine diphosphokinase: folK (LCN96_55065).
(9) From the product of step 7: 6-(Hydroxymethyl)-7,8-dihydropterin => Dihydropteroate. 6-(Hydroxymethyl)-7,8-dihydropterin + 4-Aminobenzoate <=> Dihydropteroate + H2O (R03066, EC 2.5.1.15). Catalysed by dihydropteroate synthase: folP (LCN96_55080).
(10) From the product of step 8: 6-Hydroxymethyl-7,8-dihydropterin diphosphate => Dihydropteroate. 6-Hydroxymethyl-7,8-dihydropterin diphosphate + 4-Aminobenzoate <=> Diphosphate + Dihydropteroate (R03067, EC 2.5.1.15). Catalysed by dihydropteroate synthase: folP.
(11) Dihydropteroate => Dihydrofolate. ATP + Dihydropteroate + L-Glutamate <=> ADP + Orthophosphate + Dihydrofolate (R02237, EC 6.3.2.12, 6.3.2.17). Catalysed by dihydrofolate synthase / folylpolyglutamate synthase: LCN96_43645.
(12) Dihydrofolate <=> Tetrahydrofolate. Reaction R00936 or R00939.

Further reactions:
* GTP => (8S)-3',8-Cyclo-7,8-dihydroguanosine 5'-triphosphate. GTP + S-Adenosyl-L-methionine + Reduced acceptor <=> (8S)-3',8-Cyclo-7,8-dihydroguanosine 5'-triphosphate + 5'-Deoxyadenosine + L-Methionine + Acceptor (R09394, EC 4.1.99.22). Catalysed by GTP 3',8-cyclase: moaA (LCN96_35495).
* (8S)-3',8-Cyclo-7,8-dihydroguanosine 5'-triphosphate => Precursor Z. (8S)-3',8-Cyclo-7,8-dihydroguanosine 5'-triphosphate + H2O <=> Precursor Z + Diphosphate (R11372, EC 4.6.1.17). Catalysed by cyclic pyranopterin monophosphate synthase: moaC (LCN96_50970).
* 7,8-Dihydroneopterin => 7,8-Dihydroxanthopterin. 7,8-Dihydroneopterin + Oxygen <=> 7,8-Dihydroxanthopterin + Formate + Glycolaldehyde (R11037, EC 1.13.11.81). Catalysed by 7,8-dihydroneopterin aldolase/epimerase/oxygenase: folB.
* 7,8-Dihydroneopterin <=> 7,8-Dihydromonapterin (R11073, EC 5.1.99.8). Catalysed by 7,8-dihydroneopterin aldolase/epimerase/oxygenase: folB.
* Tetrahydrofolate <=> THF-L-glutamate. ATP + Tetrahydrofolate + L-Glutamate <=> ADP + Orthophosphate + THF-L-glutamate (R00942, EC 6.3.2.17). Catalysed by dihydrofolate synthase / folylpolyglutamate synthase: LCN96_43645.
* THF-polyglutamate <=> THF-polyglutamate. ATP + THF-polyglutamate(n) + L-Glutamate <=> ADP + Orthophosphate + THF-polyglutamate(n+1) (R04241, EC 6.3.2.17). Catalysed by dihydrofolate synthase / folylpolyglutamate synthase: LCN96_43645.
